Organism: Candidatus Arcticimaribacter forsetii, genome GCF_910589745.1 (Bacteroidota); 5 of 8 orthologous groups of one pathway present.

- CysN, Sulfate adenylyltransferase large subunit (COG2895; EC 2.7.7.4): NG655_RS01875 (WP_252157655.1, 413 aa)
- CysH, Phosphoadenylyl sulfate (PAPS) reductase (COG0175; EC 1.8.4.8): NG655_RS01880 (WP_252157656.1, 295 aa), NG655_RS01885 (WP_252157657.1, 240 aa)
- CysI, Sulfite reductase beta subunit (hemoprotein) (COG0155; EC 1.8.1.2): NG655_RS01870 (WP_252157654.1, 691 aa)
- CysE, Serine acetyltransferase (COG1045; EC 2.3.1.30): NG655_RS00190 (WP_252157331.1, 205 aa), NG655_RS01080 (WP_252157500.1, 261 aa)
- CysK, Cysteine synthase (COG0031; EC 2.5.1.47): NG655_RS01075 (WP_252157499.1, 294 aa), NG655_RS05650 (WP_252158363.1, 346 aa)
Not found in this genome: MET3 (COG2046), CysC (COG0529), CysJ (COG0369)

Pathway or system: Cysteine biosynthesis.
